Organism: Ferrimonas sediminicola. Proteins placed by automatic annotation (unreviewed entries).

Sub-pathway: CMP-3-deoxy-D-manno-octulosonate from 3-deoxy-D-manno-octulosonate and CTP
Step 1 of 1: 3-deoxy-manno-octulosonate cytidylyltransferase (EC 2.7.7.38). Genes: kdsB (FCL40_10240, A0A4U1BGE4)
  3-deoxy-alpha-D-manno-oct-2-ulosonate + CTP = CMP-3-deoxy-beta-D-manno-octulosonate + diphosphate [RHEA:23448]

Pathway: CMP-3-deoxy-D-manno-octulosonate biosynthesis (nucleotide-sugar biosynthesis) in Ferrimonas sediminicola.
